Pentose and glucuronate interconversions in Gracilibacillus massiliensis DSM 29726
Subsystem of AGORA2 Gracilibacillus massiliensis DSM 29726, a genome-scale metabolic model of Gracilibacillus massiliensis DSM 29726, version 2.01. It holds 17 reactions and 21 genes.
Reactions are grouped by the subsystem they have in other AGORA2 strains.

1. 2,5-dioxopentanoate:NADP+ 5-oxidoreductase, EC 1.2.1.3, 1.2.1.26
   2,5-Dioxopentanoate + H2O + NADP+ ⇌ 2-Oxoglutarate + 2 H+ + NADPH  (cytoplasm)
   Genes: BN3107_RS03160

2. 2-dehydro-D-gluconate:NADP+ 2-oxidoreductase
   2-Dehydro-D-gluconate + NADP+ ⇌ 2,5-diketo-D-gluconate + H+ + NADPH  (cytoplasm)
   Genes: BN3107_RS04565 or BN3107_RS09205

3. L-arabinitol:NADP oxidoreductase, EC 1.1.1.21
   L-arabinitol + NADP+ ⇌ L-arabinose + H+ + NADPH  (cytoplasm)
   Genes: BN3107_RS14350 or BN3107_RS17285

4. L-arabinose isomerase, EC 5.3.1.4
   L-arabinose ⇌ L-Ribulose  (cytoplasm)
   Genes: BN3107_RS17505

5. 2-deoxy-D-gluconate 3-dehydrogenase
   2-Deoxy-D-gluconate + NAD+ ⇌ 3-Dehydro-2-deoxy-D-gluconate + H+ + NADH  (cytoplasm)
   Genes: BN3107_RS17385

6. glucuronate isomerase (D-glucuronate), EC 5.3.1.12
   D-glucuronate ⇌ D-Fructuronate  (cytoplasm)
   Genes: BN3107_RS04855 or BN3107_RS17350

7. Mannonate oxidoreductase, EC 1.1.1.57
   D-Mannonate + NAD+ ⇌ D-Fructuronate + H+ + NADH  (cytoplasm)
   Genes: BN3107_RS05445

8. glucuronate isomerase (D-galacturonate), EC 5.3.1.12
   D-Galacturonate ⇌ D-Tagaturonate  (cytoplasm)
   Genes: BN3107_RS04855 or BN3107_RS17350

9. Lyxose isomerase, EC 5.3.1.15
   L-Lyxose → L-xylulose  (cytoplasm)
   Genes: BN3107_RS10995

10. Rhamnulokinase, EC 2.7.1.5
   ATP + L-xylulose ⇌ ADP + H+ + L-Xylulose 1-phosphate  (cytoplasm)
   Genes: BN3107_RS15535 or BN3107_RS11000

11. D-mannonate hydrolyase, EC 4.2.1.8
   D-Mannonate → 2-Dehydro-3-deoxy-D-gluconate + H2O  (cytoplasm)
   Genes: BN3107_RS05440

12. 2-dehydro-3-deoxygluconokinase, EC 2.7.1.178, 2.7.1.45
   2-Dehydro-3-deoxy-D-gluconate + ATP → 2-Dehydro-3-deoxy-D-gluconate 6-phosphate + ADP + H+  (cytoplasm)
   Genes: BN3107_RS17130 or BN3107_RS17395 or BN3107_RS18330

13. 2-deoxy-D-gluconate 3-dehydrogenase
   2-Dehydro-3-deoxy-D-gluconate + NAD+ ⇌ 2,5-Diketo-3-deoxy-D-gluconate + H+ + NADH  (cytoplasm)
   Genes: BN3107_RS17385

14. Ribulose isomerase, irreversible, EC 5.3.1.3
   D-ribulose → D-Arabinose  (cytoplasm)
   Genes: BN3107_RS15530

15. L-ribulose-phosphate 4-epimerase, EC 5.1.3.4
   L-Ribulose 5-phosphate ⇌ D-xylulose 5-phosphate(2-)  (cytoplasm)
   Genes: BN3107_RS17510

16. UDPglucoseNAD+ oxidoreductase, EC 1.1.1.22
   H2O + 2 NAD+ + UDPglucose ⇌ 3 H+ + 2 NADH + UDP-D-glucuronate  (cytoplasm)
   Genes: BN3107_RS15700

17. xylose isomerase, EC 5.3.1.5
   aldehydo-D-xylose ⇌ D-xylulose  (cytoplasm)
   Genes: BN3107_RS05465